Fructose and mannose metabolism - Thiohalobacter thiocyanaticus
KEGG pathway ttc00051
Organism: Thiohalobacter thiocyanaticus (Prokaryotes > Bacteria > other Gammaproteobacteria > Thiohalobacter)
The steps and any description are KEGG's general ones. This genome's genes are matched to them by orthology.
Class: Metabolism > Carbohydrate metabolism

GDP-Man biosynthesis, Fru-6P => GDP-Man (module M01000, complete in this genome):
(1) D-Fructose 6-phosphate <=> D-Mannose 6-phosphate. D-Mannose 6-phosphate <=> D-Fructose 6-phosphate (R00772, EC 5.3.1.8). Catalysed by mannose-1-phosphate guanylyltransferase / mannose-6-phosphate isomerase: FOKN1_2173.
(2) D-Mannose 6-phosphate <=> D-Mannose 1-phosphate (R01818, EC 5.4.2.8). Catalysed by phosphomannomutase: FOKN1_0568; phosphomannomutase / phosphoglucomutase: FOKN1_3032.
(3) D-Mannose 1-phosphate => GDP-mannose. GTP + D-Mannose 1-phosphate <=> Diphosphate + GDP-mannose (R00885, EC 2.7.7.13). Catalysed by mannose-1-phosphate guanylyltransferase / mannose-6-phosphate isomerase: FOKN1_2173.

GDP-L-Fuc biosynthesis, GDP-Man => GDP-L-Fuc (module M01016, complete in this genome):
(1) GDP-mannose => GDP-4-dehydro-6-deoxy-D-mannose. GDP-mannose <=> GDP-4-dehydro-6-deoxy-D-mannose + H2O (R00888, EC 4.2.1.47). Catalysed by GDPmannose 4,6-dehydratase: FOKN1_0591.
(2) GDP-4-dehydro-6-deoxy-D-mannose => GDP-L-fucose. GDP-L-fucose + NADP+ <=> GDP-4-dehydro-6-deoxy-D-mannose + NADPH + H+ (R05692, EC 1.1.1.271). Catalysed by GDP-L-fucose synthase: FOKN1_0592.

Further reactions:
  D-Fructose => D-Fructose 6-phosphate. ATP + D-Fructose <=> ADP + D-Fructose 6-phosphate (R00760, EC 2.7.1.4). Catalysed by fructokinase: FOKN1_0256.
  D-Fructose 6-phosphate => D-Fructose 1,6-bisphosphate. ATP + D-Fructose 6-phosphate <=> ADP + D-Fructose 1,6-bisphosphate (R00756, EC 2.7.1.11). Catalysed by ATP-dependent phosphofructokinase / diphosphate-dependent phosphofructokinase: FOKN1_0758.
  D-Fructose 1,6-bisphosphate => D-Fructose 6-phosphate. D-Fructose 1,6-bisphosphate + H2O <=> D-Fructose 6-phosphate + Orthophosphate (R00762, EC 3.1.3.11). Catalysed by fructose-1,6-bisphosphatase I: FOKN1_0852.
  D-Fructose 6-phosphate <=> D-Fructose 1,6-bisphosphate. Diphosphate + D-Fructose 6-phosphate <=> Orthophosphate + D-Fructose 1,6-bisphosphate (R00764, EC 2.7.1.90). Catalysed by ATP-dependent phosphofructokinase / diphosphate-dependent phosphofructokinase: FOKN1_0758.
  D-Fructose 1,6-bisphosphate <=> D-Glyceraldehyde 3-phosphate. D-Fructose 1,6-bisphosphate <=> Glycerone phosphate + D-Glyceraldehyde 3-phosphate (R01068, EC 4.1.2.13). Catalysed by fructose-bisphosphate aldolase, class I: FOKN1_1891; fructose-bisphosphate aldolase, class II: FOKN1_2254, FOKN1_2979; fructose-bisphosphate aldolase, class I: FOKN1_1543.
  D-Glyceraldehyde 3-phosphate <=> Glycerone phosphate (R01015, EC 5.3.1.1). Catalysed by triosephosphate isomerase (TIM): FOKN1_1705.
  D-Fructose => D-Fructose 1-phosphate. ATP + D-Fructose <=> ADP + D-Fructose 1-phosphate (R00866, EC 2.7.1.3). Catalysed by ketohexokinase: FOKN1_2948.
  D-Fructose 1-phosphate <=> Glycerone phosphate + D-Glyceraldehyde (R02568, EC 4.1.2.13). Catalysed by fructose-bisphosphate aldolase, class I: FOKN1_1891; fructose-bisphosphate aldolase, class II: FOKN1_2254, FOKN1_2979; fructose-bisphosphate aldolase, class I: FOKN1_1543.
  D-Mannose => D-Mannose 6-phosphate. Protein N(pi)-phospho-L-histidine + D-Mannose <=> Protein histidine + D-Mannose 6-phosphate (R02630, EC 2.7.1.191). Catalysed by mannose PTS system EIIA component: FOKN1_1018.
  L-Fuculose 1-phosphate => (S)-Lactaldehyde + Glycerone phosphate. L-Fuculose 1-phosphate <=> Glycerone phosphate + (S)-Lactaldehyde (R02262, EC 4.1.2.17). Catalysed by L-fuculose-phosphate aldolase: FOKN1_0769.

Modules complete in this genome:
  GDP-L-Fuc biosynthesis, GDP-Man => GDP-L-Fuc (M01016)
  GDP-Man biosynthesis, Fru-6P => GDP-Man (M01000)
